Organism: Allium sativum
Source: MapMan bin assignment (PLAZA 5.0)

Genes assigned to this bin (1):
- Asa6G03741

MapMan bin: RNA processing > RNA modification > adenosine deamination > TAD2-TAD3 tRNA adenosine deaminase complex > component TAD3
Identifier: 16.5.1.2.2
Parent bin: RNA processing > RNA modification > adenosine deamination > TAD2-TAD3 tRNA adenosine deaminase complex
